Lysine metabolism in Bacteroides xylanisolvens ERR2221366
Subsystem of AGORA2 Bacteroides xylanisolvens ERR2221366, a genome-scale metabolic model of Bacteroides xylanisolvens ERR2221366, version 2.01. It holds 7 reactions and 4 genes.

- LL-2,6-Diaminoheptanedioate + 2-Oxoglutarate ⇌ L-glutamate + H2O + H+ + 2,3,4,5-Tetrahydrodipicolinate in the cytosol. L,L-diaminopimelate aminotransferase (EC 2.6.1.83), encoded by ERR2221366.contigs.RAST.CDS.508.
- 2,3-Dihydrodipicolinate + H+ + NADPH ⇌ NADP+ + 2,3,4,5-Tetrahydrodipicolinate in the cytosol. Dihydrodipicolinate reductase (NADPH), reversible (EC 1.3.1.26), no gene assigned.
- LL-2,6-Diaminoheptanedioate ⇌ meso-2,6-Diaminoheptanedioate in the cytosol. diaminopimelate epimerase (EC 5.1.1.7), encoded by ERR2221366.contigs.RAST.CDS.509.
- meso-2,6-Diaminoheptanedioate + H+ → CO2 + L-lysine in the cytosol. diaminopimelate decarboxylase (EC 4.1.1.20), encoded by ERR2221366.contigs.RAST.CDS.1510.
- L-lysine ⇌ (3S)-3,6-Diaminohexanoate in the cytosol. Lysine 2,3-aminomutase (EC 5.4.3.2), encoded by ERR2221366.contigs.RAST.CDS.1900.
- L-Aspartate 4-semialdehyde + Pyruvate → 2,3-Dihydrodipicolinate + 2 H2O + H+ in the cytosol. dihydrodipicolinate synthase (EC 4.3.3.7), no gene assigned.
- L-2-Amino-6-oxopimelate → H2O + H+ + 2,3,4,5-Tetrahydrodipicolinate in the cytosol. L-2-Amino-6-oxopimelate conversion to 2,3,4,5-Tetrahydrodipicolinate (spontaneous), no gene assigned.

Genes: ERR2221366.contigs.RAST.CDS.508, ERR2221366.contigs.RAST.CDS.1510, ERR2221366.contigs.RAST.CDS.509, ERR2221366.contigs.RAST.CDS.1900